A KEGG organism pathway
Organism: Nocardiopsis akebiae (Prokaryotes > Bacteria > Actinomycetota > Nocardiopsis)
Genes are placed on KEGG's reference pathway by orthology. The organism may not use every step.

Reactions:
- L-Tyrosine <=> 3-(4-Hydroxyphenyl)pyruvate. L-Tyrosine + 2-Oxoglutarate <=> 3-(4-Hydroxyphenyl)pyruvate + L-Glutamate (R00734, EC 2.6.1.1, 2.6.1.9). Catalysed by aspartate aminotransferase: KGD83_22705, KGD83_26205; histidinol-phosphate aminotransferase: hisC (KGD83_01945), KGD83_07905, KGD83_09635.
- Prephenate => 3-(4-Hydroxyphenyl)pyruvate. Prephenate + NAD+ <=> 3-(4-Hydroxyphenyl)pyruvate + CO2 + NADH + H+ (R01728, EC 1.3.1.12). Catalysed by prephenate dehydrogenase: KGD83_20710.

Name of this pathway: Novobiocin biosynthesis - Nocardiopsis akebiae
KEGG pathway nake00401
Class: Metabolism > Biosynthesis of other secondary metabolites
